Pathway: Glycerolipid metabolism - Boudabousia tangfeifanii
KEGG pathway avu00561
Organism: Boudabousia tangfeifanii (Prokaryotes > Bacteria > Actinomycetota > Boudabousia)
The steps and any description are KEGG's general ones. This genome's genes are matched to them by orthology.
Class: Metabolism > Lipid metabolism

[Reactions]
sn-Glycerol 3-phosphate => Glycerol. sn-Glycerol 3-phosphate + H2O <=> Glycerol + Orthophosphate (R00841, EC 3.1.3.21). Catalysed by glycerol-1-phosphatase: BK816_05510.
Glycerol => sn-Glycerol 3-phosphate. ATP + Glycerol <=> ADP + sn-Glycerol 3-phosphate (R00847, EC 2.7.1.30). Catalysed by glycerol kinase: BK816_02305.
1,2-Diacyl-sn-glycerol => Phosphatidate. ATP + 1,2-Diacyl-sn-glycerol <=> ADP + Phosphatidate (R02240, EC 2.7.1.107). Catalysed by diacylglycerol kinase (ATP): BK816_05435.
